A KEGG organism pathway
Organism: Thermotoga maritima MSB8 (Prokaryotes > Bacteria > Thermotogota > Thermotoga)
Derived from the reference map by orthology, which does not show that the pathway is active here.

## Reaction sequence 1
1) alpha-D-Glucose => alpha-D-Glucose 6-phosphate. ATP + alpha-D-Glucose <=> ADP + alpha-D-Glucose 6-phosphate (R01786, EC 2.7.1.2). Catalysed by glucokinase: THEMA_06955.
2) alpha-D-Glucose 6-phosphate <=> D-Fructose 6-phosphate (R13199, EC 5.3.1.9). Catalysed by glucose-6-phosphate isomerase: THEMA_07400.
3) D-Fructose 6-phosphate => D-Fructose 1,6-bisphosphate. ATP + D-Fructose 6-phosphate <=> ADP + D-Fructose 1,6-bisphosphate (R00756, EC 2.7.1.11). Catalysed by 6-phosphofructokinase 1: THEMA_03680; ATP-dependent phosphofructokinase / diphosphate-dependent phosphofructokinase: THEMA_03280.
4) D-Fructose 1,6-bisphosphate <=> Glycerone phosphate + D-Glyceraldehyde 3-phosphate (R01068, EC 4.1.2.13). Catalysed by fructose-bisphosphate aldolase, class II: THEMA_03360.
5) Glycerone phosphate <=> D-Glyceraldehyde 3-phosphate. D-Glyceraldehyde 3-phosphate <=> Glycerone phosphate (R01015, EC 5.3.1.1). Catalysed by triosephosphate isomerase (TIM): THEMA_01220.
6) D-Glyceraldehyde 3-phosphate <=> 3-Phospho-D-glyceroyl phosphate. D-Glyceraldehyde 3-phosphate + Orthophosphate + NAD+ <=> 3-Phospho-D-glyceroyl phosphate + NADH + H+ (R01061, EC 1.2.1.12). Catalysed by glyceraldehyde 3-phosphate dehydrogenase (phosphorylating): gapA (THEMA_01225).
7) 3-Phospho-D-glyceroyl phosphate <=> 3-Phospho-D-glycerate. ATP + 3-Phospho-D-glycerate <=> ADP + 3-Phospho-D-glyceroyl phosphate (R01512, EC 2.7.2.3). Catalysed by phosphoglycerate kinase: THEMA_01220.
8) 3-Phospho-D-glycerate <=> 2-Phospho-D-glycerate. 2-Phospho-D-glycerate <=> 3-Phospho-D-glycerate (R01518, EC 5.4.2.12). Catalysed by 2,3-bisphosphoglycerate-independent phosphoglycerate mutase: THEMA_05355.
9) 2-Phospho-D-glycerate <=> Phosphoenolpyruvate. 2-Phospho-D-glycerate <=> Phosphoenolpyruvate + H2O (R00658, EC 4.2.1.11). Catalysed by enolase 1/2/3: eno (THEMA_00250).
10) Phosphoenolpyruvate => Pyruvate. ATP + Pyruvate <=> ADP + Phosphoenolpyruvate (R00200, EC 2.7.1.40). Catalysed by pyruvate kinase: THEMA_03685.

## Further reactions
Pyruvate <=> Acetyl-CoA. 2 Reduced ferredoxin + Acetyl-CoA + CO2 + 2 H+ <=> 2 Oxidized ferredoxin + Pyruvate + CoA (R01196, EC 1.2.7.1, 1.2.7.11). Catalysed by pyruvate ferredoxin oxidoreductase alpha subunit: porA (THEMA_04715); pyruvate ferredoxin oxidoreductase beta subunit: THEMA_04710; pyruvate ferredoxin oxidoreductase delta subunit: THEMA_04720; pyruvate ferredoxin oxidoreductase gamma subunit: THEMA_04725; 2-oxoglutarate/2-oxoacid ferredoxin oxidoreductase subunit alpha: THEMA_00245, THEMA_05440, THEMA_08515; 2-oxoglutarate/2-oxoacid ferredoxin oxidoreductase subunit beta: THEMA_02700, THEMA_05435, THEMA_08510.
Enzyme N6-(dihydrolipoyl)lysine <=> Enzyme N6-(lipoyl)lysine. Enzyme N6-(dihydrolipoyl)lysine + NAD+ <=> Enzyme N6-(lipoyl)lysine + NADH + H+ (R07618, EC 1.8.1.4). Catalysed by dihydrolipoyl dehydrogenase: THEMA_02815.
alpha-D-Glucose <=> beta-D-Glucose (R01602, EC 5.1.3.3). Catalysed by aldose 1-epimerase: THEMA_03315.
beta-D-Glucose => beta-D-Glucose 6-phosphate. ATP + beta-D-Glucose <=> ADP + beta-D-Glucose 6-phosphate (R01600, EC 2.7.1.2). Catalysed by glucokinase: THEMA_06955.
alpha-D-Glucose 6-phosphate <=> beta-D-Glucose 6-phosphate (R02739, EC 5.3.1.9). Catalysed by glucose-6-phosphate isomerase: THEMA_07400.
alpha-D-Glucose 6-phosphate <=> beta-D-Fructose 6-phosphate (R02740, EC 5.3.1.9). Catalysed by glucose-6-phosphate isomerase: THEMA_07400.
D-Fructose 6-phosphate <=> D-Fructose 1,6-bisphosphate. Diphosphate + D-Fructose 6-phosphate <=> Orthophosphate + D-Fructose 1,6-bisphosphate (R00764, EC 2.7.1.90). Catalysed by ATP-dependent phosphofructokinase / diphosphate-dependent phosphofructokinase: THEMA_03280.
Pyruvate <=> Phosphoenolpyruvate. ATP + Pyruvate + Orthophosphate <=> AMP + Phosphoenolpyruvate + Diphosphate (R00206, EC 2.7.9.1). Catalysed by pyruvate, orthophosphate dikinase: THEMA_03365.
(S)-Lactate <=> Pyruvate. (S)-Lactate + NAD+ <=> Pyruvate + NADH + H+ (R00703, EC 1.1.1.27). Catalysed by L-lactate dehydrogenase: THEMA_04835.
Salicin 6-phosphate => beta-D-Glucose 6-phosphate. Salicin 6-phosphate + H2O <=> Salicyl alcohol + beta-D-Glucose 6-phosphate (R05134, EC 3.2.1.86). Catalysed by 6-phospho-beta-glucosidase: THEMA_07930.
Arbutin 6-phosphate => beta-D-Glucose 6-phosphate. Arbutin 6-phosphate + H2O <=> Hydroquinone + beta-D-Glucose 6-phosphate (R05133, EC 3.2.1.86). Catalysed by 6-phospho-beta-glucosidase: THEMA_07930.

## Compounds on the reference map, across all species
Pyruvate; Acetyl-CoA; D-Glucose; Acetate; Oxaloacetate; Thiamin diphosphate; Phosphoenolpyruvate; Acetaldehyde; D-Fructose 6-phosphate; D-Glucose 1-phosphate; Glycerone phosphate; D-Glyceraldehyde 3-phosphate; (S)-Lactate; 3-Phospho-D-glycerate; beta-D-Glucose; 3-Phospho-D-glyceroyl phosphate; alpha-D-Glucose; D-Fructose 1,6-bisphosphate; Ethanol; 2-Phospho-D-glycerate; alpha-D-Glucose 6-phosphate; 2,3-Bisphospho-D-glycerate; beta-D-Glucose 6-phosphate; Salicin; 2-(alpha-Hydroxyethyl)thiamine diphosphate; Arbutin; Arbutin 6-phosphate; Salicin 6-phosphate; Enzyme N6-(lipoyl)lysine; Enzyme N6-(dihydrolipoyl)lysine; [Dihydrolipoyllysine-residue acetyltransferase] S-acetyldihydrolipoyllysine

The pathway described above: Glycolysis / Gluconeogenesis - Thermotoga maritima MSB8
KEGG pathway tmi00010
Class: Metabolism > Carbohydrate metabolism

Glycolysis is the process of converting glucose into pyruvate and generating small amounts of ATP (energy) and NADH (reducing power). It is a central pathway that produces important precursor metabolites: six-carbon compounds of glucose-6P and fructose-6P and three-carbon compounds of glycerone-P, glyceraldehyde-3P, glycerate-3P, phosphoenolpyruvate, and pyruvate. Acetyl-CoA, another important precursor metabolite, is produced by oxidative decarboxylation of pyruvate. When the enzyme genes of this pathway are examined in completely sequenced genomes, the reaction steps of three-carbon compounds from glycerone-P to pyruvate form a conserved core module, which is found in almost all organisms and which sometimes contains operon structures in bacterial genomes. Gluconeogenesis is a synthesis pathway of glucose from noncarbohydrate precursors. It is essentially a reversal of glycolysis with minor variations of alternative paths.

## Modules complete in this genome
Glycolysis, core module involving three-carbon compounds (M00002)
Glycolysis (Embden-Meyerhof pathway), glucose => pyruvate (M00001)
Pyruvate oxidation, pyruvate => acetyl-CoA (M00307)

## Related pathways
Citrate cycle (TCA cycle); Pentose phosphate pathway; Starch and sucrose metabolism; Pyruvate metabolism; Propanoate metabolism; Carbon fixation by Calvin cycle
